UDP-N-acetyl-alpha-D-glucosamine biosynthesis in Bifidobacterium pseudolongum PV8-2

Class: Nucleotide-sugar biosynthesis. Proteins placed by automatic annotation (unreviewed entries).

Sub-pathway: UDP-N-acetyl-alpha-D-glucosamine from N-acetyl-alpha-D-glucosamine 1-phosphate
Step 1 of 1: UDP-N-acetylglucosamine diphosphorylase (EC 2.7.7.23); glucosamine-1-phosphate N-acetyltransferase (EC 2.3.1.157). Genes: glmU (AH67_04055, A0A0A7I818)
  N-acetyl-alpha-D-glucosamine 1-phosphate + UTP + H(+) = UDP-N-acetyl-alpha-D-glucosamine + diphosphate [RHEA:13509]
  alpha-D-glucosamine 1-phosphate + acetyl-CoA = N-acetyl-alpha-D-glucosamine 1-phosphate + CoA + H(+) [RHEA:13725]
